Organism: Lactuca sativa
Source: LettuceCyc enzyme list, placed on PMN pathways by enzyme name (computationally predicted pathway/genome database)

Reaction steps:
1. a (5Z)-alkan-5-enoyl-CoA + dioxygen => a (2E,5Z)-alka-2,5-dienoyl-CoA + hydrogen peroxide (EC 1.3.3.6)
   enzyme: fatty-acyl coenzyme A oxidase, encoded by LSAT_1_V5_GN_6_18061
2. a (2E,5Z)-alka-2,5-dienoyl-CoA <=> a (3E,5Z)-alka-3,5-dienoyl-CoA (EC 5.3.3.8)
   no enzyme is linked to this step in the database
3. a (3E,5Z)-alka-3,5-dienoyl-CoA => a (2E,4E)-2,4-dienoyl-CoA (EC 5.3.3.21)
   enzyme: Delta3,5-Delta2,4-dienoyl-CoA isomerase, encoded by LSAT_1_V5_GN_4_1980
4. a (2E,4E)-2,4-dienoyl-CoA + NADPH => a (3E)-3-enoyl-CoA + NADP+ (EC 1.3.1.34)
   no enzyme is linked to this step in the database
5. a (3E)-3-enoyl-CoA <=> a (2E)-2-enoyl-CoA (EC 5.3.3.8)
   enzyme: enoyl-CoA isomerase, encoded by LSAT_1_V5_GN_2_77700, LSAT_1_V5_GN_2_12940, LSAT_1_V5_GN_4_61320, LSAT_1_V5_GN_2_117781, LSAT_1_V5_GN_4_103321, LSAT_1_V5_GN_5_72480, LSAT_1_V5_GN_5_190860, LSAT_1_V5_GN_5_103001, LSAT_1_V5_GN_7_22341, LSAT_1_V5_GN_6_96420, LSAT_1_V5_GN_7_22361, LSAT_1_V5_GN_7_22400, LSAT_1_V5_GN_7_97701, LSAT_1_V5_GN_7_88340, LSAT_1_V5_GN_7_42121, LSAT_1_V5_GN_3_132221, LSAT_1_V5_GN_3_122260, LSAT_1_V5_GN_3_121480, LSAT_1_V5_GN_1_25980, LSAT_1_V5_GN_8_77480, LSAT_1_V5_GN_9_99740, LSAT_1_V5_GN_9_115840, LSAT_1_V5_GN_8_82520

Genes (25): LSAT_1_V5_GN_6_18061, LSAT_1_V5_GN_4_1980, LSAT_1_V5_GN_2_77700, LSAT_1_V5_GN_2_12940, LSAT_1_V5_GN_4_61320, LSAT_1_V5_GN_2_117781, LSAT_1_V5_GN_4_103321, LSAT_1_V5_GN_5_72480, LSAT_1_V5_GN_5_190860, LSAT_1_V5_GN_5_103001, LSAT_1_V5_GN_7_22341, LSAT_1_V5_GN_6_96420, LSAT_1_V5_GN_7_22361, LSAT_1_V5_GN_7_22400, LSAT_1_V5_GN_7_97701, LSAT_1_V5_GN_7_88340, LSAT_1_V5_GN_7_42121, LSAT_1_V5_GN_3_132221, LSAT_1_V5_GN_3_122260, LSAT_1_V5_GN_3_121480, LSAT_1_V5_GN_1_25980, LSAT_1_V5_GN_8_77480, LSAT_1_V5_GN_9_99740, LSAT_1_V5_GN_9_115840, LSAT_1_V5_GN_8_82520

This is the pathway fatty acid beta-oxidation V (unsaturated, odd number, di-isomerase-dependent)

Identifier: PWY-6837
Pathway class: Fatty Acid Degradation
Linked pathways: a (2E)-2-enoyl-CoA -> fatty acid β-oxidation (peroxisome); a (5Z)-alkan-5-enoyl-CoA -> fatty acid β-oxidation (peroxisome)
Evidence in the reference record: computational

Summary (from the reference record of this pathway):
This is an alternative degradation route of fatty acids with cis-double bonds on odd-number carbons, for example, oleate, that was proposed after the identification of a delta3,5-delta2,4-dienoyl-CoA isomerase from yeast [PMID 10455114]. The physiological role of the yeast DCI1 however remains unclear since yeast mutants with a deletion in DCI1 showed no deficiency in utilization of oleate [PMID 10455114]. Later, this pathway was thought to be present in Arabidopsis based on the identification of the Arabidopsis DCI1 [PMID 16040662, 17434787]. No genetics data are available for the Arabidopsis DCI1 thus its physiological role in fatty acid degradation is still unclear. In this pathway, unsaturated fatty acids with cis-double bonds on odd-number carbons (i.e. a double bond on the 9th position in the case of oleate) are converted to cis-5-enoyl-CoA after two rounds of core beta oxidation cycle. Instead of continuing for another round of core beta-oxidation cycle which would yield cis-3-enoyl-CoA to enter fatty acid β-oxidation III (unsaturated, odd number), cis-5-enoyl-CoA once being oxidized to trans-2,cis-5-dienoyl-CoA exits the core beta oxidation. It is converted to trans-3,cis-5-dienoyl-CoA by delta3,delta2-enoyl-CoA isomerase. Trans-3,cis-5-dienoyl-CoA is then converted by the di-isomerase delta3,5-delta2,4-dienoyl-CoA isomerase to trans-2,trans-4-dienoyl-CoA. The latter is further converted to trans-3-enoyl-CoA by 2,4-dienoyl-CoA reductase. Finally, trans-3-enoyl-CoA is converted to trans-2-enoyl-CoA to reenter core beta oxidation for complete degradation.
